MapMan bin: Protein homeostasis > ubiquitin-proteasome system > ubiquitin-fold protein conjugation > ubiquitin conjugation (ubiquitylation) > ubiquitin-ligase E3 activities > RING-domain E3 ligase activities > E3 ubiquitin ligase (BRG)
Species: Phyllostachys edulis
Database: MapMan bin assignment (PLAZA 5.0)
Identifier: 19.2.2.1.4.3.11
Parent bin: Protein homeostasis > ubiquitin-proteasome system > ubiquitin-fold protein conjugation > ubiquitin conjugation (ubiquitylation) > ubiquitin-ligase E3 activities > RING-domain E3 ligase activities

Genes assigned to this bin (2):
- PH02Gene19385
- PH02Gene31904
